MapMan bin: Protein homeostasis > proteolysis > metallopeptidase activities > M48 families
Species: Trochodendron aralioides
Database: MapMan bin assignment (PLAZA 5.0)
Identifier: 19.4.5.5
Parent bin: Protein homeostasis > proteolysis > metallopeptidase activities
Child terms with annotated genes: Protein homeostasis > proteolysis > metallopeptidase activities > M48 families > zinc metalloprotease (PGM48) (1); Protein homeostasis > proteolysis > metallopeptidase activities > M48 families > zinc metalloprotease (STE24) (4); Protein homeostasis > proteolysis > metallopeptidase activities > M48 families > zinc metalloprotease (OMA1) (1)

Protein homeostasis > proteolysis > metallopeptidase activities > M48 families > zinc metalloprotease (PGM48) (1):
TAR622G1261

Protein homeostasis > proteolysis > metallopeptidase activities > M48 families > zinc metalloprotease (STE24) (4):
TAR365G1016, TAR375G0471, TAR629G0433, TAR636G3069

Protein homeostasis > proteolysis > metallopeptidase activities > M48 families > zinc metalloprotease (OMA1) (1):
TAR375G0839
